# Riboflavin metabolism - Manduca sexta (tobacco hornworm)
KEGG pathway msex00740
Organism: Manduca sexta (tobacco hornworm) (Eukaryotes > Animals > Insects > Lepidoptera)
Genes are placed on KEGG's reference pathway by orthology. The organism may not use every step.
Class: Metabolism > Metabolism of cofactors and vitamins

[Reactions]
Riboflavin => FMN. ATP + Riboflavin <=> ADP + FMN (R00549, EC 2.7.1.26). Catalysed by riboflavin kinase: Rfk (115447298).
FMN => FAD. ATP + FMN <=> Diphosphate + FAD (R00161, EC 2.7.7.2). Catalysed by FAD synthetase: 115452360.
FMN => Riboflavin. FMN + H2O <=> Riboflavin + Orthophosphate (R00548, EC 3.1.3.2). Catalysed by low molecular weight phosphotyrosine protein phosphatase: 115443762; lysosomal acid phosphatase: 115448626, 115446968.
